Organism: Streptomyces parvus. Proteins placed by automatic annotation (unreviewed entries).

Sub-pathway: L-tryptophan from chorismate
Step 2 of 5: anthranilate phosphoribosyltransferase (EC 2.4.2.18). Genes: trpD (FY004_01950, A0A5D4JP80)
  N-(5-phospho-beta-D-ribosyl)anthranilate + diphosphate = 5-phospho-alpha-D-ribose 1-diphosphate + anthranilate [RHEA:11768]
Step 3 of 5: phosphoribosylanthranilate isomerase (EC 5.3.1.24); 1-(5-phosphoribosyl)-5-[(5-phosphoribosylamino)methylideneamino]imidazole-4-carboxamide isomerase (EC 5.3.1.16). Genes: priA (FY004_32645, A0A5D4IEN6)
  N-(5-phospho-beta-D-ribosyl)anthranilate = 1-(2-carboxyphenylamino)-1-deoxy-D-ribulose 5-phosphate [RHEA:21540]
  1-(5-phospho-beta-D-ribosyl)-5-[(5-phospho-beta-D-ribosylamino)methylideneamino]imidazole-4-carboxamide = 5-[(5-phospho-1-deoxy-D-ribulos-1-ylimino)methylamino]-1-(5-phospho-beta-D-ribosyl)imidazole-4-carboxamide [RHEA:15469]
Step 4 of 5: indole-3-glycerol-phosphate synthase (EC 4.1.1.48). Genes: trpC (FY004_15845, A0A5D4JJ57)
  1-(2-carboxyphenylamino)-1-deoxy-D-ribulose 5-phosphate + H(+) = (1S,2R)-1-C-(indol-3-yl)glycerol 3-phosphate + CO2 + H2O [RHEA:23476]
Step 5 of 5: tryptophan synthase (EC 4.2.1.20). Genes: trpA (FY004_15860, A0A5D4JFH2), trpB (FY004_15855, A0A5D4JH75)
  (1S,2R)-1-C-(indol-3-yl)glycerol 3-phosphate + L-serine = D-glyceraldehyde 3-phosphate + L-tryptophan + H2O [RHEA:10532]

Pathway: L-tryptophan biosynthesis (amino-acid biosynthesis) in Streptomyces parvus.
